# Lipid metabolism > glycerolipid biosynthesis > phosphatidylglycerol > CDP-diacylglycerol synthase

Organism: Coffea canephora
Source: MapMan bin assignment (PLAZA 5.0)

Genes assigned to this bin (3):
- Cc02_g24400
- Cc03_g04790
- Cc05_g14310

Identifier: 5.2.7.1
Parent bin: Lipid metabolism > glycerolipid biosynthesis > phosphatidylglycerol
